L-phenylalanine biosynthesis in Tannerella forsythia 92A2

Class: Amino-acid biosynthesis. Proteins placed by automatic annotation (unreviewed entries).

Sub-pathway: phenylpyruvate from prephenate
Step 1 of 1: prephenate dehydratase (EC 4.2.1.51). Genes: BFO_1682 (G8UMN7)
  prephenate + H(+) = 3-phenylpyruvate + CO2 + H2O [RHEA:21648]
